Organism: Triticum turgidum
Source: MapMan bin assignment (PLAZA 5.0)

Genes assigned to this bin (2):
- TRITD4Bv1G083670
- TRITD4Av1G119570

MapMan bin: Vesicle trafficking > endocytic trafficking > Retromer-mediated protein recycling > Retromer complex > component VPS26
Identifier: 22.4.2.1.3
Parent bin: Vesicle trafficking > endocytic trafficking > Retromer-mediated protein recycling > Retromer complex
